# Phenylalanine metabolism - Agromyces archimandritae
KEGG pathway aarc00360
Organism: Agromyces archimandritae (Prokaryotes > Bacteria > Actinomycetota > Agromyces)
Genes are placed on KEGG's reference pathway by orthology. The organism may not use every step.
Class: Metabolism > Amino acid metabolism

Phenylacetate degradation, phenylaxetate => acetyl-CoA/succinyl-CoA (module M00878, partly present)
1. Phenylacetic acid => Phenylacetyl-CoA. ATP + Phenylacetic acid + CoA <=> AMP + Diphosphate + Phenylacetyl-CoA (R02539, EC 6.2.1.30). Catalysed by phenylacetate-CoA ligase: paaF (G127AT_05850).
2. Phenylacetyl-CoA => 2-(1,2-Epoxy-1,2-dihydrophenyl)acetyl-CoA. Phenylacetyl-CoA + Oxygen + NADPH + H+ <=> 2-(1,2-Epoxy-1,2-dihydrophenyl)acetyl-CoA + H2O + NADP+ (R09838, EC 1.14.13.149). Catalysed by ring-1,2-phenylacetyl-CoA epoxidase subunit PaaA: paaA (G127AT_05840); ring-1,2-phenylacetyl-CoA epoxidase subunit PaaB: paaB (G127AT_05835); ring-1,2-phenylacetyl-CoA epoxidase subunit PaaC: paaC (G127AT_05830); ring-1,2-phenylacetyl-CoA epoxidase subunit PaaD: paaJ (G127AT_05825); ring-1,2-phenylacetyl-CoA epoxidase subunit PaaE: paaK (G127AT_05820).
3. 2-(1,2-Epoxy-1,2-dihydrophenyl)acetyl-CoA <=> 2-Oxepin-2(3H)-ylideneacetyl-CoA (R09837, EC 5.3.3.18). Catalysed by 2-(1,2-epoxy-1,2-dihydrophenyl)acetyl-CoA isomerase: G127AT_06745.
4. 2-Oxepin-2(3H)-ylideneacetyl-CoA => 3-Oxo-5,6-dehydrosuberyl-CoA semialdehyde. 2-Oxepin-2(3H)-ylideneacetyl-CoA + H2O <=> 3-Oxo-5,6-dehydrosuberyl-CoA semialdehyde (R09836, EC 3.3.2.12). Catalysed by oxepin-CoA hydrolase / 3-oxo-5,6-dehydrosuberyl-CoA semialdehyde dehydrogenase: paaZ (G127AT_05940).
5. 3-Oxo-5,6-dehydrosuberyl-CoA semialdehyde => 3-Oxo-5,6-dehydrosuberyl-CoA. 3-Oxo-5,6-dehydrosuberyl-CoA semialdehyde + NADP+ + H2O <=> 3-Oxo-5,6-dehydrosuberyl-CoA + NADPH + H+ (R09820, EC 1.2.1.91). Catalysed by oxepin-CoA hydrolase / 3-oxo-5,6-dehydrosuberyl-CoA semialdehyde dehydrogenase: paaZ.
6. 3-Oxo-5,6-dehydrosuberyl-CoA => 5-Carboxy-2-pentenoyl-CoA. 3-Oxo-5,6-dehydrosuberyl-CoA + CoA <=> 5-Carboxy-2-pentenoyl-CoA + Acetyl-CoA (R09839, EC 2.3.1.223). Catalysed by 2-(1,2-epoxy-1,2-dihydrophenyl)acetyl-CoA isomerase: G127AT_06745.
7. 5-Carboxy-2-pentenoyl-CoA => (3S)-3-Hydroxyadipyl-CoA. Reaction R06942. No gene is listed for this step.
8. (3S)-3-Hydroxyadipyl-CoA => 3-Oxoadipyl-CoA. (3S)-3-Hydroxyadipyl-CoA + NAD+ <=> 3-Oxoadipyl-CoA + NADH + H+ (R06941, EC 1.1.1.157). Catalysed by 3-hydroxybutyryl-CoA dehydrogenase: G127AT_05945.
9. 3-Oxoadipyl-CoA => Succinyl-CoA. Reaction R00829. No gene is listed for this step.

Further reactions
- trans-Cinnamate => cis-3-(3-Carboxyethenyl)-3,5-cyclohexadiene-1,2-diol. trans-Cinnamate + Oxygen + NADH + H+ <=> cis-3-(3-Carboxyethenyl)-3,5-cyclohexadiene-1,2-diol + NAD+ (R06783, EC 1.14.12.19). Catalysed by 3-phenylpropionate/trans-cinnamate dioxygenase ferredoxin reductase component: G127AT_11885; 3-phenylpropionate/trans-cinnamate dioxygenase ferredoxin component: G127AT_15715.
- 4-Hydroxy-2-oxopentanoate => Acetaldehyde. Acetaldehyde + Pyruvate <=> 4-Hydroxy-2-oxopentanoate (R00750, EC 4.1.3.39). Catalysed by 4-hydroxy 2-oxovalerate aldolase: dmpG (G127AT_05520).
- Acetaldehyde <=> Acetyl-CoA. Acetaldehyde + CoA + NAD+ <=> Acetyl-CoA + NADH + H+ (R00228, EC 1.2.1.10). Catalysed by acetaldehyde dehydrogenase: G127AT_05525.
- Phenylpropanoate => cis-3-(Carboxy-ethyl)-3,5-cyclo-hexadiene-1,2-diol. Phenylpropanoate + Oxygen + NADH + H+ <=> cis-3-(Carboxy-ethyl)-3,5-cyclo-hexadiene-1,2-diol + NAD+ (R06782, EC 1.14.12.19). Catalysed by 3-phenylpropionate/trans-cinnamate dioxygenase ferredoxin reductase component: G127AT_11885; 3-phenylpropionate/trans-cinnamate dioxygenase ferredoxin component: G127AT_15715.
- Phenylacetyl-CoA => Phenylacetic acid. Phenylacetyl-CoA + H2O <=> Phenylacetic acid + CoA (R09840, EC 3.1.2.-). Catalysed by acyl-CoA thioesterase: paaI (G127AT_05845).
- Phenylpyruvate <=> L-Phenylalanine. L-Phenylalanine + 2-Oxoglutarate <=> Phenylpyruvate + L-Glutamate (R00694, EC 2.6.1.1, 2.6.1.9). Catalysed by aspartate aminotransferase: G127AT_10160; histidinol-phosphate aminotransferase: G127AT_01845, G127AT_07925.
- 2-Phenylacetamide => Phenylacetic acid. 2-Phenylacetamide + H2O <=> Phenylacetic acid + Ammonia (R02540, EC 3.5.1.4). Catalysed by amidase: G127AT_02870.
- Phenethylamine <=> Phenylacetaldehyde. Phenethylamine + Oxygen + H2O <=> Phenylacetaldehyde + Ammonia + Hydrogen peroxide (R02613, EC 1.4.3.21). Catalysed by primary-amine oxidase: G127AT_03880.
- Phenylethyl alcohol <=> Phenylacetaldehyde. Phenylethyl alcohol + NAD+ <=> Phenylacetaldehyde + NADH + H+ (R02611, EC 1.1.1.90). Catalysed by aryl-alcohol dehydrogenase: G127AT_10720.
